Organism: Chitinophaga silvisoli. Proteins placed by automatic annotation (unreviewed entries).

Other members. Genes: DXN04_04165 (A0A3E1P976)

Pathway: nitrate reduction (assimilation) (nitrogen metabolism) in Chitinophaga silvisoli.
